Ubiquinone biosynthesis in Pseudosulfitobacter pseudonitzschiae SMR1

Genome GCF_002222635.1 (Alphaproteobacteria); 4 of 9 orthologous groups present.

- UbiA, 4-hydroxybenzoate polyprenyltransferase (COG0382; EC 2.5.1.39): SULPSESMR1_RS12295 (WP_089421088.1, 330 aa)
  an all-trans-polyprenyl diphosphate + 4-hydroxybenzoate = a 4-hydroxy-3-(all-trans-polyprenyl)benzoate + diphosphate
- UbiH, 2-polyprenyl-6-methoxyphenol hydroxylase (COG0654; EC 1.14.13.240): SULPSESMR1_RS01455 (WP_198362832.1, 436 aa), SULPSESMR1_RS04300 (WP_089419709.1, 397 aa), SULPSESMR1_RS04625 (WP_089419761.1, 762 aa), SULPSESMR1_RS06285 (WP_089420049.1, 381 aa), SULPSESMR1_RS09965 (WP_089422268.1, 617 aa), SULPSESMR1_RS13535 (WP_089421302.1, 517 aa), SULPSESMR1_RS14615 (WP_089421486.1, 408 aa), SULPSESMR1_RS16740 (WP_089421899.1, 389 aa)
  a 2-(all-trans-polyprenyl)phenol + NADPH + O2 + H(+) = a 3-(all-trans-polyprenyl)benzene-1,2-diol + NADP(+) + H2O
- AarF, Probable protein kinase of UbiI (COG0661): SULPSESMR1_RS15990 (WP_089421768.1, 509 aa)
- UbiG, 2-polyprenyl-6-hydroxyphenol methylase (COG2227; EC 2.1.1.222): SULPSESMR1_RS13255 (WP_089421249.1, 191 aa), SULPSESMR1_RS15410 (WP_089421664.1, 248 aa), SULPSESMR1_RS19445 (WP_089422717.1, 330 aa), SULPSESMR1_RS19450 (WP_089422718.1, 805 aa), SULPSESMR1_RS19525 (WP_089422728.1, 282 aa), SULPSESMR1_RS23265 (WP_089423457.1, 229 aa)
  a 3-(all-trans-polyprenyl)benzene-1,2-diol + S-adenosyl-L-methionine = a 2-methoxy-6-(all-trans-polyprenyl)phenol + S-adenosyl-L-homocysteine + H(+)
Not found in this genome: UbiC (COG3161), UbiD (COG0043), UbiX (COG0163), COQ7 (COG2941), COQ4 (COG5031)
